Organism: Setaria italica
Source: MapMan bin assignment (PLAZA 5.0)

Genes assigned to this bin (1):
- Seita.1G054900

MapMan bin: Vesicle trafficking > endocytic trafficking > Retromer-mediated protein recycling > BLOC-1 regulatory complex > component BLOS2
Identifier: 22.4.2.4.2
Parent bin: Vesicle trafficking > endocytic trafficking > Retromer-mediated protein recycling > BLOC-1 regulatory complex
